A KEGG organism pathway
Organism: Agaricus bisporus var. burnettii JB137-S8 (Eukaryotes > Fungi > Basidiomycetes > Agaricomycetes)
The steps and any description are KEGG's general ones. This genome's genes are matched to them by orthology.

[Reaction sequence 1 (genes listed for only part of it)]
(1) 5-Phospho-alpha-D-ribose 1-diphosphate + L-Glutamine => 5-Phosphoribosylamine. 5-Phosphoribosylamine + Diphosphate + L-Glutamate <=> L-Glutamine + 5-Phospho-alpha-D-ribose 1-diphosphate + H2O (R01072, EC 2.4.2.14). Catalysed by amidophosphoribosyltransferase: AGABI1DRAFT_111047 (AGABI1DRAFT111047).
(2) 5-Phosphoribosylamine => 5'-Phosphoribosylglycinamide. ATP + 5-Phosphoribosylamine + Glycine <=> ADP + Orthophosphate + 5'-Phosphoribosylglycinamide (R04144, EC 6.3.4.13). Catalysed by phosphoribosylamine--glycine ligase / phosphoribosylformylglycinamidine cyclo-ligase: AGABI1DRAFT_67458 (AGABI1DRAFT67458).
(3) 5'-Phosphoribosylglycinamide => 5'-Phosphoribosyl-N-formylglycinamide. 10-Formyltetrahydrofolate + 5'-Phosphoribosylglycinamide <=> Tetrahydrofolate + 5'-Phosphoribosyl-N-formylglycinamide (R04325, EC 2.1.2.2). Catalysed by phosphoribosylglycinamide formyltransferase: AGABI1DRAFT_96356 (AGABI1DRAFT96356).
(4) 5'-Phosphoribosyl-N-formylglycinamide => 2-(Formamido)-N1-(5'-phosphoribosyl)acetamidine. ATP + 5'-Phosphoribosyl-N-formylglycinamide + L-Glutamine + H2O <=> ADP + Orthophosphate + 2-(Formamido)-N1-(5'-phosphoribosyl)acetamidine + L-Glutamate (R04463, EC 6.3.5.3). Catalysed by phosphoribosylformylglycinamidine synthase: AGABI1DRAFT_105162 (AGABI1DRAFT105162).
(5) 2-(Formamido)-N1-(5'-phosphoribosyl)acetamidine => Aminoimidazole ribotide. ATP + 2-(Formamido)-N1-(5'-phosphoribosyl)acetamidine <=> ADP + Orthophosphate + Aminoimidazole ribotide (R04208, EC 6.3.3.1). Catalysed by phosphoribosylamine--glycine ligase / phosphoribosylformylglycinamidine cyclo-ligase: AGABI1DRAFT_67458.
(6) Aminoimidazole ribotide => 5-Carboxyamino-1-(5-phospho-D-ribosyl)imidazole. Reaction R07404. No gene is listed for this step.
(7) 5-Carboxyamino-1-(5-phospho-D-ribosyl)imidazole <=> 1-(5-Phospho-D-ribosyl)-5-amino-4-imidazolecarboxylate. Reaction R07405. No gene is listed for this step.
* Alternative to steps 6-7: Aminoimidazole ribotide <=> 1-(5-Phospho-D-ribosyl)-5-amino-4-imidazolecarboxylate. 1-(5-Phospho-D-ribosyl)-5-amino-4-imidazolecarboxylate <=> Aminoimidazole ribotide + CO2 (R04209, EC 4.1.1.21). Catalysed by phosphoribosylaminoimidazole carboxylase: AGABI1DRAFT_63686 (AGABI1DRAFT63686).
(8) 1-(5-Phospho-D-ribosyl)-5-amino-4-imidazolecarboxylate <=> 1-(5'-Phosphoribosyl)-5-amino-4-(N-succinocarboxamide)-imidazole. ATP + 1-(5-Phospho-D-ribosyl)-5-amino-4-imidazolecarboxylate + L-Aspartate <=> ADP + Orthophosphate + 1-(5'-Phosphoribosyl)-5-amino-4-(N-succinocarboxamide)-imidazole (R04591, EC 6.3.2.6). Catalysed by phosphoribosylaminoimidazole-succinocarboxamide synthase: AGABI1DRAFT_60716 (AGABI1DRAFT60716).
(9) 1-(5'-Phosphoribosyl)-5-amino-4-(N-succinocarboxamide)-imidazole <=> 1-(5'-Phosphoribosyl)-5-amino-4-imidazolecarboxamide. 1-(5'-Phosphoribosyl)-5-amino-4-(N-succinocarboxamide)-imidazole <=> Fumarate + 1-(5'-Phosphoribosyl)-5-amino-4-imidazolecarboxamide (R04559, EC 4.3.2.2). Catalysed by adenylosuccinate lyase: AGABI1DRAFT_78333 (AGABI1DRAFT78333).
(10) 1-(5'-Phosphoribosyl)-5-amino-4-imidazolecarboxamide => 1-(5'-Phosphoribosyl)-5-formamido-4-imidazolecarboxamide. 10-Formyltetrahydrofolate + 1-(5'-Phosphoribosyl)-5-amino-4-imidazolecarboxamide <=> Tetrahydrofolate + 1-(5'-Phosphoribosyl)-5-formamido-4-imidazolecarboxamide (R04560, EC 2.1.2.3). Catalysed by phosphoribosylaminoimidazolecarboxamide formyltransferase / IMP cyclohydrolase: AGABI1DRAFT_58075 (AGABI1DRAFT58075), AGABI1DRAFT_70672 (AGABI1DRAFT70672).
(11) 1-(5'-Phosphoribosyl)-5-formamido-4-imidazolecarboxamide <=> IMP. IMP + H2O <=> 1-(5'-Phosphoribosyl)-5-formamido-4-imidazolecarboxamide (R01127, EC 3.5.4.10). Catalysed by phosphoribosylaminoimidazolecarboxamide formyltransferase / IMP cyclohydrolase: AGABI1DRAFT_58075, AGABI1DRAFT_70672.

[Reaction sequence 2]
(1) IMP => N6-(1,2-Dicarboxyethyl)-AMP. GTP + IMP + L-Aspartate <=> GDP + Orthophosphate + N6-(1,2-Dicarboxyethyl)-AMP (R01135, EC 6.3.4.4). Catalysed by adenylosuccinate synthase: AGABI1DRAFT_106065 (AGABI1DRAFT106065).
(2) N6-(1,2-Dicarboxyethyl)-AMP => AMP. N6-(1,2-Dicarboxyethyl)-AMP <=> Fumarate + AMP (R01083, EC 4.3.2.2). Catalysed by adenylosuccinate lyase: AGABI1DRAFT_78333.
(3) AMP <=> ADP. ATP + AMP <=> 2 ADP (R00127, EC 2.7.4.3). Catalysed by adenylate kinase: AGABI1DRAFT_111631 (AGABI1DRAFT111631); adenylate kinase: AGABI1DRAFT_110379 (AGABI1DRAFT110379). Alternatively: Nucleoside triphosphate + AMP <=> NDP + ADP (R00333, EC 2.7.4.10). Catalysed by nucleoside-triphosphate--adenylate kinase: AGABI1DRAFT_97595 (AGABI1DRAFT97595).
(4) ADP <=> ATP. ATP + NDP <=> ADP + Nucleoside triphosphate (R00331, EC 2.7.4.6). Catalysed by nucleoside-diphosphate kinase: AGABI1DRAFT_82677 (AGABI1DRAFT82677).

[Reaction sequence 3]
(1) IMP => Xanthosine 5'-phosphate. IMP + NAD+ + H2O <=> Xanthosine 5'-phosphate + NADH + H+ (R01130, EC 1.1.1.205). Catalysed by IMP dehydrogenase: AGABI1DRAFT_116655 (AGABI1DRAFT116655).
(2) Xanthosine 5'-phosphate => GMP. ATP + Xanthosine 5'-phosphate + Ammonia <=> AMP + Diphosphate + GMP (R01230, EC 6.3.5.2). Catalysed by GMP synthase (glutamine-hydrolysing): AGABI1DRAFT_121330 (AGABI1DRAFT121330). Alternatively: ATP + Xanthosine 5'-phosphate + L-Glutamine + H2O <=> AMP + Diphosphate + GMP + L-Glutamate (R01231, EC 6.3.5.2). Catalysed by GMP synthase (glutamine-hydrolysing): AGABI1DRAFT_121330.
(3) GMP <=> GDP. ATP + GMP <=> ADP + GDP (R00332, EC 2.7.4.8). Catalysed by guanylate kinase: AGABI1DRAFT_112174 (AGABI1DRAFT112174).
(4) GDP <=> GTP. ATP + GDP <=> ADP + GTP (R00330, EC 2.7.4.6). Catalysed by nucleoside-diphosphate kinase: AGABI1DRAFT_82677.

[Reaction sequence 4]
(1) ADP => dADP. dADP + Thioredoxin disulfide + H2O <=> Thioredoxin + ADP (R02017, EC 1.17.4.1). Catalysed by ribonucleoside-diphosphate reductase subunit M1: AGABI1DRAFT_58613 (AGABI1DRAFT58613); ribonucleoside-diphosphate reductase subunit M2: AGABI1DRAFT_113579 (AGABI1DRAFT113579), AGABI1DRAFT_39266 (AGABI1DRAFT39266).
(2) dADP <=> dATP. ATP + dADP <=> ADP + dATP (R01137, EC 2.7.4.6). Catalysed by nucleoside-diphosphate kinase: AGABI1DRAFT_82677.
(3) New starting compound: GDP => dGDP. dGDP + Thioredoxin disulfide + H2O <=> GDP + Thioredoxin (R02019, EC 1.17.4.1). Catalysed by ribonucleoside-diphosphate reductase subunit M1: AGABI1DRAFT_58613; ribonucleoside-diphosphate reductase subunit M2: AGABI1DRAFT_113579, AGABI1DRAFT_39266.
(4) dGDP <=> dGTP. ATP + dGDP <=> ADP + dGTP (R01857, EC 2.7.4.6). Catalysed by nucleoside-diphosphate kinase: AGABI1DRAFT_82677.
(5) New starting compound: CDP => dCDP. dCDP + Thioredoxin disulfide + H2O <=> Thioredoxin + CDP (R02024, EC 1.17.4.1). Catalysed by ribonucleoside-diphosphate reductase subunit M1: AGABI1DRAFT_58613; ribonucleoside-diphosphate reductase subunit M2: AGABI1DRAFT_113579, AGABI1DRAFT_39266.
(6) dCDP => dCTP. ATP + dCDP <=> ADP + dCTP (R02326, EC 2.7.4.6). Catalysed by nucleoside-diphosphate kinase: AGABI1DRAFT_82677.
(7) New starting compound: UDP => dUDP. dUDP + Thioredoxin disulfide + H2O <=> Thioredoxin + UDP (R02018, EC 1.17.4.1). Catalysed by ribonucleoside-diphosphate reductase subunit M1: AGABI1DRAFT_58613; ribonucleoside-diphosphate reductase subunit M2: AGABI1DRAFT_113579, AGABI1DRAFT_39266.
(8) dUDP => dUTP. ATP + dUDP <=> ADP + dUTP (R02331, EC 2.7.4.6). Catalysed by nucleoside-diphosphate kinase: AGABI1DRAFT_82677.

[Reaction sequence 5 (genes listed for only part of it)]
(1) AMP => IMP. AMP + H2O <=> IMP + Ammonia (R00181, EC 3.5.4.6). Catalysed by AMP deaminase: AGABI1DRAFT_117790 (AGABI1DRAFT117790), AGABI1DRAFT_120906 (AGABI1DRAFT120906).
(2) IMP => Inosine. IMP + H2O <=> Inosine + Orthophosphate (R01126, EC 3.1.3.5). Catalysed by 5'-nucleotidase: AGABI1DRAFT_53371 (AGABI1DRAFT53371); 5'/3'-nucleotidase: AGABI1DRAFT_113769 (AGABI1DRAFT113769), AGABI1DRAFT_122782 (AGABI1DRAFT122782).
(3) From the substrate of step 1: AMP => Adenosine. AMP + H2O <=> Adenosine + Orthophosphate (R00183, EC 3.1.3.5). Catalysed by 5'-nucleotidase: AGABI1DRAFT_53371; 5'/3'-nucleotidase: AGABI1DRAFT_113769, AGABI1DRAFT_122782.
(4) Adenosine => Inosine. Adenosine + H2O <=> Inosine + Ammonia (R01560, EC 3.5.4.4). Catalysed by adenosine deaminase CECR1: AGABI1DRAFT_124938 (AGABI1DRAFT124938), AGABI1DRAFT_68116 (AGABI1DRAFT68116), AGABI1DRAFT_68123 (AGABI1DRAFT68123).
(5) Inosine <=> Hypoxanthine. Inosine + Orthophosphate <=> Hypoxanthine + alpha-D-Ribose 1-phosphate (R01863, EC 2.4.2.1). Catalysed by purine-nucleoside phosphorylase: AGABI1DRAFT_121565 (AGABI1DRAFT121565).
(6) Hypoxanthine => Xanthine. Reaction R01768 or R01769. No gene is listed for this step.
(7) Xanthine => Urate. Reaction R02103 or R02107. No gene is listed for this step.

[Reaction sequence 6 (genes listed for only part of it)]
(1) Xanthine => Urate. Reaction R02103 or R02107. No gene is listed for this step.
(2) Urate => 5-Hydroxyisourate. Urate + Oxygen + H2O <=> 5-Hydroxyisourate + Hydrogen peroxide (R02106, EC 1.7.3.3). Catalysed by urate oxidase: AGABI1DRAFT_42333 (AGABI1DRAFT42333).
(3) 5-Hydroxyisourate => 5-Hydroxy-2-oxo-4-ureido-2,5-dihydro-1H-imidazole-5-carboxylate. Reaction R06601. No gene is listed for this step.
(4) 5-Hydroxy-2-oxo-4-ureido-2,5-dihydro-1H-imidazole-5-carboxylate => (S)-Allantoin. Reaction R06604. No gene is listed for this step.
(5) (S)-Allantoin <=> Allantoate. (S)-Allantoin + H2O <=> Allantoate (R02425, EC 3.5.2.5). Catalysed by allantoinase: AGABI1DRAFT_112684 (AGABI1DRAFT112684).
(6) Allantoate <=> Urea. Allantoate + H2O <=> (S)-Ureidoglycolate + Urea (R02422, EC 3.5.3.4). Catalysed by allantoicase: AGABI1DRAFT_112431 (AGABI1DRAFT112431).

[Reaction sequence 7 (genes listed for only part of it)]
(1) GMP => Guanosine. GMP + H2O <=> Guanosine + Orthophosphate (R01227, EC 3.1.3.5). Catalysed by 5'-nucleotidase: AGABI1DRAFT_53371; 5'/3'-nucleotidase: AGABI1DRAFT_113769, AGABI1DRAFT_122782.
(2) Guanosine <=> Guanine. Guanosine + Orthophosphate <=> Guanine + alpha-D-Ribose 1-phosphate (R02147, EC 2.4.2.1). Catalysed by purine-nucleoside phosphorylase: AGABI1DRAFT_121565.
(3) Guanine => Xanthine. Guanine + H2O <=> Xanthine + Ammonia (R01676, EC 3.5.4.3). Catalysed by guanine deaminase: AGABI1DRAFT_68112 (AGABI1DRAFT68112), AGABI1DRAFT_71823 (AGABI1DRAFT71823).
(4) Xanthine => Urate. Reaction R02103 or R02107. No gene is listed for this step.

[Further reactions]
* D-Ribose 5-phosphate => 5-Phospho-alpha-D-ribose 1-diphosphate. ATP + D-Ribose 5-phosphate <=> AMP + 5-Phospho-alpha-D-ribose 1-diphosphate (R01049, EC 2.7.6.1). Catalysed by ribose-phosphate pyrophosphokinase: AGABI1DRAFT_110495 (AGABI1DRAFT110495), AGABI1DRAFT_82826 (AGABI1DRAFT82826).
* Adenine <=> Deoxyadenosine. Deoxyadenosine + Orthophosphate <=> Adenine + 2-Deoxy-D-ribose 1-phosphate (R02557, EC 2.4.2.1). Catalysed by purine-nucleoside phosphorylase: AGABI1DRAFT_121565.
* dAMP <=> dADP. ATP + dAMP <=> ADP + dADP (R01547, EC 2.7.4.3). Catalysed by adenylate kinase: AGABI1DRAFT_111631; adenylate kinase: AGABI1DRAFT_110379.
* dAMP <=> Deoxyadenosine. dAMP + H2O <=> Deoxyadenosine + Orthophosphate (R02088, EC 3.1.3.5, 3.1.3.89). Catalysed by 5'-nucleotidase: AGABI1DRAFT_53371; 5'/3'-nucleotidase: AGABI1DRAFT_113769, AGABI1DRAFT_122782; 5'-deoxynucleotidase: AGABI1DRAFT_35589 (AGABI1DRAFT35589).
* Deoxyadenosine => Deoxyinosine. Deoxyadenosine + H2O <=> Deoxyinosine + Ammonia (R02556, EC 3.5.4.4). Catalysed by adenosine deaminase CECR1: AGABI1DRAFT_124938, AGABI1DRAFT_68116, AGABI1DRAFT_68123.
* Deoxyinosine <=> Hypoxanthine. Deoxyinosine + Orthophosphate <=> Hypoxanthine + 2-Deoxy-D-ribose 1-phosphate (R02748, EC 2.4.2.1). Catalysed by purine-nucleoside phosphorylase: AGABI1DRAFT_121565.
* Adenosine <=> AMP. ATP + Adenosine <=> ADP + AMP (R00185, EC 2.7.1.20). Catalysed by adenosine kinase: AGABI1DRAFT_124631 (AGABI1DRAFT124631).
* Adenosine <=> Adenine. Adenosine + Orthophosphate <=> Adenine + alpha-D-Ribose 1-phosphate (R01561, EC 2.4.2.1). Catalysed by purine-nucleoside phosphorylase: AGABI1DRAFT_121565.
* Xanthosine 5'-phosphate => Xanthosine. Xanthosine 5'-phosphate + H2O <=> Xanthosine + Orthophosphate (R02719, EC 3.1.3.5). Catalysed by 5'-nucleotidase: AGABI1DRAFT_53371; 5'/3'-nucleotidase: AGABI1DRAFT_113769, AGABI1DRAFT_122782.
* Xanthosine <=> Xanthine. Xanthosine + Orthophosphate <=> Xanthine + alpha-D-Ribose 1-phosphate (R02297, EC 2.4.2.1). Catalysed by purine-nucleoside phosphorylase: AGABI1DRAFT_121565.
* Urea => HCO3- + Ammonia. Urea + 2 H2O <=> HCO3- + 2 Ammonia (R13420, EC 3.5.1.5). Catalysed by urease: AGABI1DRAFT_76421 (AGABI1DRAFT76421).
* ADP => AMP. ADP + H2O <=> AMP + Orthophosphate (R00122, EC 3.6.1.5). Catalysed by Golgi apyrase: AGABI1DRAFT_117868 (AGABI1DRAFT117868).
* ADP => P1,P4-Bis(5'-adenosyl)tetraphosphate. ADP + ATP <=> Orthophosphate + P1,P4-Bis(5'-adenosyl)tetraphosphate (R00126, EC 2.7.7.53). Catalysed by sulfate adenylyltransferase (ADP) / ATP adenylyltransferase: AGABI1DRAFT_55635 (AGABI1DRAFT55635).
* ATP => ADP. ATP + H2O <=> ADP + Orthophosphate (R00086, EC 3.6.1.5). Catalysed by Golgi apyrase: AGABI1DRAFT_117868.
* ATP => 3',5'-Cyclic AMP. ATP <=> 3',5'-Cyclic AMP + Diphosphate (R00089, EC 4.6.1.1). Catalysed by adenylate cyclase: AGABI1DRAFT_80141 (AGABI1DRAFT80141).
* GDP => GMP. GDP + H2O <=> GMP + Orthophosphate (R00328, EC 3.6.1.5). Catalysed by Golgi apyrase: AGABI1DRAFT_117868.
* dGTP => dGMP. dGTP + H2O <=> dGMP + Diphosphate (R01855, EC 3.6.1.-). Catalysed by XTP/dITP diphosphohydrolase: AGABI1DRAFT_116450 (AGABI1DRAFT116450).
* dGMP <=> Deoxyguanosine. dGMP + H2O <=> Deoxyguanosine + Orthophosphate (R01968, EC 3.1.3.5, 3.1.3.89). Catalysed by 5'-nucleotidase: AGABI1DRAFT_53371; 5'/3'-nucleotidase: AGABI1DRAFT_113769, AGABI1DRAFT_122782; 5'-deoxynucleotidase: AGABI1DRAFT_35589.
* dGMP <=> dGDP. ATP + dGMP <=> ADP + dGDP (R02090, EC 2.7.4.8). Catalysed by guanylate kinase: AGABI1DRAFT_112174.
* N6-Succino-2-amino-2'-deoxyadenylate => dZMP. N6-Succino-2-amino-2'-deoxyadenylate <=> dZMP + Fumarate (R12851, EC 4.3.2.2). Catalysed by adenylosuccinate lyase: AGABI1DRAFT_78333.
* dZMP => dZDP. dZMP + ATP <=> dZDP + ADP (R12852, EC 2.7.4.8). Catalysed by guanylate kinase: AGABI1DRAFT_112174.
* dZDP => dZTP. dZDP + ATP <=> dZTP + ADP (R12853, EC 2.7.4.6). Catalysed by nucleoside-diphosphate kinase: AGABI1DRAFT_82677.
* Deoxyguanosine <=> Guanine. Deoxyguanosine + Orthophosphate <=> Guanine + 2-Deoxy-D-ribose 1-phosphate (R01969, EC 2.4.2.1). Catalysed by purine-nucleoside phosphorylase: AGABI1DRAFT_121565.
* GTP => GDP. GTP + H2O <=> GDP + Orthophosphate (R00335, EC 3.6.1.5). Catalysed by Golgi apyrase: AGABI1DRAFT_117868.
* Guanosine 3'-diphosphate 5'-triphosphate <=> Guanosine 3',5'-bis(diphosphate). Guanosine 3'-diphosphate 5'-triphosphate + H2O <=> Guanosine 3',5'-bis(diphosphate) + Orthophosphate (R03409, EC 3.6.1.11). Catalysed by exopolyphosphatase: AGABI1DRAFT_107637 (AGABI1DRAFT107637).
* GTP => 3',5'-Cyclic GMP. GTP <=> 3',5'-Cyclic GMP + Diphosphate (R00434, EC 4.6.1.1). Catalysed by adenylate cyclase: AGABI1DRAFT_80141.
* ITP => IDP. ITP + H2O <=> IDP + Orthophosphate (R00719, EC 3.6.1.5). Catalysed by Golgi apyrase: AGABI1DRAFT_117868.
* IDP <=> ITP. ATP + IDP <=> ADP + ITP (R00722, EC 2.7.4.6). Catalysed by nucleoside-diphosphate kinase: AGABI1DRAFT_82677.
* ITP => IMP. ITP + H2O <=> IMP + Diphosphate (R00720, EC 3.6.1.66). Catalysed by XTP/dITP diphosphohydrolase: AGABI1DRAFT_116450.
* IDP => IMP. IDP + H2O <=> IMP + Orthophosphate (R00961, EC 3.6.1.5). Catalysed by Golgi apyrase: AGABI1DRAFT_117868.
* ADP-ribose => D-Ribose 5-phosphate. ADP-ribose + H2O <=> AMP + D-Ribose 5-phosphate (R01054, EC 3.6.1.13, 3.6.1.-). Catalysed by ADP-ribose diphosphatase: AGABI1DRAFT_118315 (AGABI1DRAFT118315).
* alpha-D-Ribose 1-phosphate <=> D-Ribose 5-phosphate (R01057, EC 5.4.2.2). Catalysed by phosphoglucomutase: AGABI1DRAFT_118802 (AGABI1DRAFT118802).
* XTP => Xanthosine 5'-phosphate. XTP + H2O <=> Xanthosine 5'-phosphate + Diphosphate (R02720, EC 3.6.1.66). Catalysed by XTP/dITP diphosphohydrolase: AGABI1DRAFT_116450.
* dIDP <=> dITP. ATP + dIDP <=> ADP + dITP (R03530, EC 2.7.4.6). Catalysed by nucleoside-diphosphate kinase: AGABI1DRAFT_82677.
* dITP => 2'-Deoxyinosine 5'-phosphate. dITP + H2O <=> 2'-Deoxyinosine 5'-phosphate + Diphosphate (R03531, EC 3.6.1.66). Catalysed by XTP/dITP diphosphohydrolase: AGABI1DRAFT_116450.
* 3'-AMP => Adenosine. 3'-AMP + H2O <=> Adenosine + Orthophosphate (R01562, EC 3.1.3.6). Catalysed by 5'/3'-nucleotidase: AGABI1DRAFT_113769, AGABI1DRAFT_122782.
* Guanosine 3'-phosphate => Guanosine. Guanosine 3'-phosphate + H2O <=> Guanosine + Orthophosphate (R02148, EC 3.1.3.6). Catalysed by 5'/3'-nucleotidase: AGABI1DRAFT_113769, AGABI1DRAFT_122782.
* Sulfate => Adenylyl sulfate. ATP + Sulfate <=> Diphosphate + Adenylyl sulfate (R00529, EC 2.7.7.4). Catalysed by sulfate adenylyltransferase: AGABI1DRAFT_112447 (AGABI1DRAFT112447).
* Adenylyl sulfate => 3'-Phosphoadenylyl sulfate. ATP + Adenylyl sulfate <=> ADP + 3'-Phosphoadenylyl sulfate (R00509, EC 2.7.1.25). Catalysed by adenylylsulfate kinase: AGABI1DRAFT_112607 (AGABI1DRAFT112607).
* Adenylyl sulfate => P1,P4-Bis(5'-adenosyl)tetraphosphate. Adenylyl sulfate + ATP <=> Sulfate + P1,P4-Bis(5'-adenosyl)tetraphosphate (R01618, EC 2.7.7.53). Catalysed by sulfate adenylyltransferase (ADP) / ATP adenylyltransferase: AGABI1DRAFT_55635.

The pathway described above: Purine metabolism - Agaricus bisporus var. burnettii JB137-S8
KEGG pathway abp00230
Class: Metabolism > Nucleotide metabolism

[Modules complete in this genome]
* De novo purine biosynthesis, PRPP + glutamine => IMP (M00048)
* Adenine ribonucleotide biosynthesis, IMP => ADP,ATP (M00049)
* Guanine ribonucleotide biosynthesis, IMP => GDP,GTP (M00050)
* Deoxyribonucleotide biosynthesis, ADP/GDP/CDP/UDP => dATP/dGTP/dCTP/dUTP (M00053)
* PRPP biosynthesis, ribose-5P => PRPP (M00005)
